Siroheme biosynthesis in Vibrio sinensis

Class: Porphyrin-containing compound metabolism. Proteins placed by automatic annotation (unreviewed entries).

Sub-pathway: sirohydrochlorin from precorrin-2
Step 1 of 1: precorrin-2 dehydrogenase (EC 1.3.1.76). Genes: DZ860_06695 (A0A3A6R737)
  precorrin-2 + NAD(+) = sirohydrochlorin + NADH + 2 H(+) [RHEA:15613]

Not placed at a step:
Other members. Genes: cobA (DZ860_08845, A0A3A6QGC4), cobA (DZ860_10910, A0A3A6QLH6), cobA (DZ860_07540, A0A3A6QNU0)
